One subsystem of AGORA2 Sutterella parvirubra YIT 11816, a genome-scale metabolic model of Sutterella parvirubra YIT 11816, version 2.01: 4 reactions and 4 genes.

reaction | equation | compartment | EC | gene rule | PMID
formimidoylglutamase | N-Formimidoyl-L-glutamate + H2O + H+ → Formamide + L-glutamate | cytosol | 3.5.3.8 | g.27712.CDS.1759 | -
Histidinol-phosphate aminotransferase (EC 2.6.1.9) | 2-Oxoglutarate + L-Histidinol phosphate ⇌ L-glutamate + 3-(Imidazol-4-yl)-2-oxopropyl phosphate | cytosol | 2.6.1.9 | g.27712.CDS.152 and unknown gene | -
Histidase | L-histidine → Ammonium + Urocanate | cytosol | 4.3.1.3 | g.27712.CDS.892 | -
Imidazole Acetaldeyde Dehydrogenase | H2O + imidazole-4-acetaldehyde + NAD+ → 2 H+ + imidazol-4-ylacetate + NADH | cytosol | 1.2.1.3 | g.27712.CDS.1367 | -

Genes: g.27712.CDS.1759, g.27712.CDS.892, g.27712.CDS.152, g.27712.CDS.1367

Subsystem: Histidine metabolism